# Redox homeostasis > low-molecular-weight scavengers > tocopherol biosynthesis > 4-hydroxyphenylpyruvate dioxygenase (HPPD)

Organism: Galdieria sulphuraria
Source: MapMan bin assignment (Mercator4 X4, Ensembl Plants 39)

Genes assigned to this bin (2):
- Gasu_04970 (4-hydroxyphenylpyruvate dioxygenase)
- Gasu_45330 (4-hydroxyphenylpyruvate dioxygenase)

Identifier: 10.3.2.2
Parent bin: Redox homeostasis > low-molecular-weight scavengers > tocopherol biosynthesis
